Coenzyme A biosynthesis in Desulforapulum autotrophicum HRM2

Class: Cofactor biosynthesis. Proteins placed by automatic annotation (unreviewed entries).

Sub-pathway: CoA from (R)-pantothenate
Step 3 of 5: phosphopantothenoylcysteine decarboxylase (EC 4.1.1.36); phosphopantothenate--cysteine ligase (CTP) (EC 6.3.2.5). Genes: coaBC (HRM2_27630, C0QJ40)
  N-[(R)-4-phosphopantothenoyl]-L-cysteine + H(+) = (R)-4'-phosphopantetheine + CO2 [RHEA:16793]
  (R)-4'-phosphopantothenate + L-cysteine + CTP = N-[(R)-4-phosphopantothenoyl]-L-cysteine + CMP + diphosphate + H(+) [RHEA:19397]
Step 4 of 5: pantetheine-phosphate adenylyltransferase (EC 2.7.7.3). Genes: coaD (HRM2_11140, C0QLE0)
  (R)-4'-phosphopantetheine + ATP + H(+) = 3'-dephospho-CoA + diphosphate [RHEA:19801]
Step 5 of 5: dephospho-CoA kinase (EC 2.7.1.24). Genes: coaE (HRM2_31830, C0QLG0)
  3'-dephospho-CoA + ATP = ADP + CoA + H(+) [RHEA:18245]
